Organism: Cupriavidus cauae. Proteins placed by automatic annotation (unreviewed entries).

Sub-pathway: 5-oxo-4,5-dihydro-2-furylacetate from catechol
Step 3 of 3: muconolactone Delta-isomerase (EC 5.3.3.4). Genes: catC (F1599_14355, A0A5M8AH91)
  (S)-muconolactone = (4,5-dihydro-5-oxofuran-2-yl)-acetate [RHEA:12348]

Pathway: beta-ketoadipate pathway (aromatic compound metabolism) in Cupriavidus cauae.
